Inositol phosphate metabolism - Paramixta manurensis
KEGG pathway pmak00562
Organism: Paramixta manurensis (Prokaryotes > Bacteria > Enterobacteria > Paramixta)
Projected from a reference pathway through KEGG orthologs, so not all of it need apply to this organism.
Class: Metabolism > Carbohydrate metabolism

[Reactions]
  1D-myo-Inositol 3-phosphate => myo-Inositol. 1D-myo-Inositol 3-phosphate + H2O <=> myo-Inositol + Orthophosphate (R01187, EC 3.1.3.25). Catalysed by myo-inositol-1(or 4)-monophosphatase: PMPD1_3315.
  Inositol 1-phosphate => myo-Inositol. Inositol 1-phosphate + H2O <=> myo-Inositol + Orthophosphate (R01185, EC 3.1.3.25). Catalysed by myo-inositol-1(or 4)-monophosphatase: PMPD1_3315.
  Glycerone phosphate => D-Glyceraldehyde 3-phosphate. D-Glyceraldehyde 3-phosphate <=> Glycerone phosphate (R01015, EC 5.3.1.1). Catalysed by triosephosphate isomerase (TIM): PMPD1_4122.
  myo-Inositol 4-phosphate => myo-Inositol. myo-Inositol 4-phosphate + H2O <=> myo-Inositol + Orthophosphate (R01186, EC 3.1.3.25). Catalysed by myo-inositol-1(or 4)-monophosphatase: PMPD1_3315.
